One subsystem of 2041044.6 (emmamglass/ProbioticsAndWomensHealth), a genome-scale metabolic model of Eubacterium maltosivorans: 14 reactions and 28 genes.
The model file names no subsystems; reactions are grouped by the subsystem or pathway that their identifiers have in BiGG, VMH, KEGG or MetaCyc, so a group may be only a fragment of its pathway.
The model names genes by KEGG entries, such as oni:Osc7112_3696. These are probably homologs, not this organism's own genes.

1. R05614, EC 2.1.1.64
   2-Octaprenyl-3-methyl-5-hydroxy-6-methoxy-1,4-benzoquinone + S-Adenosyl-L-methionine <=> Ubiquinone-8 + S-Adenosyl-homocysteine + 3 H+  (cytosol)
   Genes: oni:Osc7112_3696 or dmd:dcmb_650 or blau:DQQ01_10870 or bpro:PMF13cell1_03298 or euz:DVS28_a0876

2. S-Adenosyl-L-Methionine:3-(All-Trans-Octaprenyl)Benzene-1,2-Diol 2-O-Methyltransferase, EC 2.1.1.222
   2-Octaprenyl-6-hydroxyphenol + S-Adenosyl-L-methionine <=> 2-Octaprenyl-6-methoxyphenol + S-Adenosyl-homocysteine + H+  (cytosol)
   Genes: oni:Osc7112_3696 or dmd:dcmb_650 or blau:DQQ01_10870 or bpro:PMF13cell1_03298 or euz:DVS28_a0876

3. S-Adenosyl-L-Methionine:3-Polyprenylcatechol 1-O-Methyltransferase;, EC 2.1.1.-, 2.1.1.222
   3-Polyprenylcatechol + S-Adenosyl-L-methionine <=> 2-Polyprenyl-6-methoxyphenol + S-Adenosyl-homocysteine + H+  (cytosol)
   Genes: oni:Osc7112_3696 or dmd:dcmb_650 or blau:DQQ01_10870 or bpro:PMF13cell1_03298 or euz:DVS28_a0876

4. R08781, EC 2.1.1.114, 2.1.1.64
   2-Polyprenyl-3-methyl-5-hydroxy-6-methoxy-1,4-benzoquinone + S-Adenosyl-L-methionine <=> Q + S-Adenosyl-homocysteine  (cytosol)
   Genes: oni:Osc7112_3696 or dmd:dcmb_650 or blau:DQQ01_10870 or bpro:PMF13cell1_03298 or euz:DVS28_a0876

5. R08774, EC 2.1.1.201
   2-Polyprenyl-6-methoxy-1,4-benzoquinone + S-Adenosyl-L-methionine <=> 2-Polyprenyl-3-methyl-6-methoxy-1,4-benzoquinone + S-Adenosyl-homocysteine + H+  (cytosol)
   Genes: tbh:Tbon_07090 or lpar:FAM21731_00695 or asip:AQUSIP_07490 or plw:D5F53_33050 or ipa:Isop_1159 or scw:TU94_03795 or cld:CLSPO_c05010 or ckn:Calkro_0306 or hma:rrnAC3151

6. S-Adenosyl-L-Methione:Demethylmenaquinone Methyltransferase, EC 2.1.1.163
   2dmmq7 + S-Adenosyl-L-methionine <=> S-Adenosyl-homocysteine + H+ + mql7  (cytosol)
   Genes: tbh:Tbon_07090 or lpar:FAM21731_00695 or asip:AQUSIP_07490 or plw:D5F53_33050 or ipa:Isop_1159 or scw:TU94_03795 or cld:CLSPO_c05010 or ckn:Calkro_0306 or hma:rrnAC3151

7. S-adenosyl-L-methione:demethylmenaquinol methyltransferase, EC 2.1.1.163
   Demethylmenaquinol + S-Adenosyl-L-methionine <=> S-Adenosyl-homocysteine + H+ + Menaquinol  (cytosol)
   Genes: tbh:Tbon_07090 or lpar:FAM21731_00695 or asip:AQUSIP_07490 or plw:D5F53_33050 or ipa:Isop_1159 or scw:TU94_03795 or cld:CLSPO_c05010 or ckn:Calkro_0306 or hma:rrnAC3151

8. Nadh:Menaquinone Oxidoreductase, EC 1.6.5.2
   NADH + H+ + mql7 <=> NAD + Menaquinol  (cytosol)
   Genes: pcm:AY601_1670 or dwd:DSCW_49790 or pdh:B9T62_06150 or dat:HRM2_16600 or pbv:AR543_02045 or mpd:MCP_2752

9. Tyrosine Transaminase, EC 2.6.1.1, 2.6.1.5, 2.6.1.57
   L-Tyrosine + 2-Oxoglutarate <=> p-hydroxyphenylpyruvate + L-Glutamate  (cytosol)
   Genes: mtho:MOTHE_c19940 or emt:CPZ25_014140 or emt:CPZ25_012005 or emt:CPZ25_008170 or mdv:C5Q96_00430 or emt:CPZ25_001700

10. R07501, EC 2.1.1.-, 2.1.1.295
   2-Methyl-6-phytylquinol + S-Adenosyl-L-methionine => 2,3-Dimethyl-5-phytylquinol + S-Adenosyl-homocysteine + H+  (cytosol)
   Genes: scar:DWB96_02690

11. rxn03397_c, EC 2.1.1.201
   2-Octaprenyl-6-methoxy-1,4-benzoquinone + S-Adenosyl-L-methionine => 2-Octaprenyl-3-methyl-6-methoxy-1,4-benzoquinone + S-Adenosyl-homocysteine + H+  (cytosol)
   Genes: tbh:Tbon_07090 or lpar:FAM21731_00695 or asip:AQUSIP_07490 or plw:D5F53_33050 or ipa:Isop_1159 or scw:TU94_03795 or cld:CLSPO_c05010 or ckn:Calkro_0306 or hma:rrnAC3151

12. rxn04674, EC 2.1.1.163
   Demethylphylloquinone + S-Adenosyl-L-methionine => Vitamin K1 + S-Adenosyl-homocysteine + H+  (cytosol)
   Genes: tbh:Tbon_07090 or lpar:FAM21731_00695 or asip:AQUSIP_07490 or plw:D5F53_33050 or ipa:Isop_1159 or scw:TU94_03795 or cld:CLSPO_c05010 or ckn:Calkro_0306 or hma:rrnAC3151

13. RXN-2562, EC 2.1.1.95
   delta-Tocopherol + S-Adenosyl-L-methionine => beta-Tocopherol + S-Adenosyl-homocysteine + H+  (cytosol)
   Genes: sphb:EP837_02656

14. S-adenosyl-L-methionine:gamma-tocopherol 5-O-methyltransferase, EC 2.1.1.95
   gamma-Tocopherol + S-Adenosyl-L-methionine => Vitamin E + S-Adenosyl-homocysteine + H+  (cytosol)
   Genes: sphb:EP837_02656

Subsystem: Ubiquinone and other terpenoid-quinone biosynthesis